L-arginine biosynthesis in Paraburkholderia aromaticivorans

Class: Amino-acid biosynthesis. Proteins placed by automatic annotation (unreviewed entries).

Sub-pathway: N(2)-acetyl-L-ornithine from L-glutamate
Step 1 of 4: amino-acid N-acetyltransferase (EC 2.3.1.1). Genes: argA (CJU94_12025, A0A248VIG5)
  L-glutamate + acetyl-CoA = N-acetyl-L-glutamate + CoA + H(+) [RHEA:24292]
Step 1 of 4: amino-acid N-acetyltransferase (EC 2.3.1.1); glutamate N-acetyltransferase (EC 2.3.1.35). Genes: argJ (CJU94_07665, A0A248VGR8)
  L-glutamate + acetyl-CoA = N-acetyl-L-glutamate + CoA + H(+) [RHEA:24292]
  N(2)-acetyl-L-ornithine + L-glutamate = N-acetyl-L-glutamate + L-ornithine [RHEA:15349]
Step 2 of 4: acetylglutamate kinase (EC 2.7.2.8). Genes: argB (CJU94_04825, A0A248VFC0)
  N-acetyl-L-glutamate + ATP = N-acetyl-L-glutamyl 5-phosphate + ADP [RHEA:14629]
Step 3 of 4: N-acetyl-gamma-glutamyl-phosphate reductase (EC 1.2.1.38). Genes: argC (CJU94_06495, A0A248VH20)
  N-acetyl-L-glutamate 5-semialdehyde + phosphate + NADP(+) = N-acetyl-L-glutamyl 5-phosphate + NADPH + H(+) [RHEA:21588]
Step 4 of 4: acetylornithine transaminase (EC 2.6.1.11). Genes: argD (CJU94_09275, A0A248VIW8), argD (CJU94_17260, A0A248VL04)
  N(2)-acetyl-L-ornithine + 2-oxoglutarate = N-acetyl-L-glutamate 5-semialdehyde + L-glutamate [RHEA:18049]

Sub-pathway: carbamoyl phosphate from bicarbonate
Step 1 of 1: carbamoyl-phosphate synthase (glutamine-hydrolyzing) (EC 6.3.5.5). Genes: carA (CJU94_10620, A0A248VIC8)
  hydrogencarbonate + L-glutamine + 2 ATP + H2O = carbamoyl phosphate + L-glutamate + 2 ADP + phosphate + 2 H(+) [RHEA:18633]
  L-glutamine + H2O = L-glutamate + NH4(+) [RHEA:15889]
Step 1 of 1: carbamoyl-phosphate synthase (glutamine-hydrolyzing) (EC 6.3.5.5); carbamoyl-phosphate synthase (ammonia) (EC 6.3.4.16). Genes: carB (CJU94_10625, A0A248VHS5)
  hydrogencarbonate + L-glutamine + 2 ATP + H2O = carbamoyl phosphate + L-glutamate + 2 ADP + phosphate + 2 H(+) [RHEA:18633]
  hydrogencarbonate + NH4(+) + 2 ATP = carbamoyl phosphate + 2 ADP + phosphate + 2 H(+) [RHEA:18029]

Sub-pathway: L-arginine from L-ornithine and carbamoyl phosphate
Step 1 of 3: ornithine carbamoyltransferase (EC 2.1.3.3). Genes: argF (CJU94_08920, A0A248VHE3), argF (CJU94_13370, A0A248VJP3), CJU94_15680 (A0A248VK66)
  carbamoyl phosphate + L-ornithine = L-citrulline + phosphate + H(+) [RHEA:19513]
Step 2 of 3: argininosuccinate synthase (EC 6.3.4.5). Genes: argG (CJU94_08915, A0A248VIC4)
  L-citrulline + L-aspartate + ATP = 2-(N(omega)-L-arginino)succinate + AMP + diphosphate + H(+) [RHEA:10932]
Step 3 of 3: argininosuccinate lyase (EC 4.3.2.1). Genes: argH (CJU94_00870, A0A248VDA3)
  2-(N(omega)-L-arginino)succinate = fumarate + L-arginine [RHEA:24020]
